Coenzyme F0 biosynthesis in Parafrankia soli

Class: Cofactor biosynthesis. Proteins placed by automatic annotation (unreviewed entries).

Member: 5-amino-6-(D-ribitylamino)uracil--L-tyrosine 4-hydroxyphenyl transferase (EC 2.5.1.147); 7,8-didemethyl-8-hydroxy-5-deazariboflavin synthase (EC 4.3.1.32). Genes: BBK14_19855 (A0A1S1Q1Z8)
  5-amino-6-(D-ribitylamino)uracil + L-tyrosine + S-adenosyl-L-methionine = 5-amino-5-(4-hydroxybenzyl)-6-(D-ribitylimino)-5,6-dihydrouracil + 2-iminoacetate + 5'-deoxyadenosine + L-methionine + H(+) [RHEA:55200]
  5-amino-5-(4-hydroxybenzyl)-6-(D-ribitylimino)-5,6-dihydrouracil + S-adenosyl-L-methionine = 7,8-didemethyl-8-hydroxy-5-deazariboflavin + 5'-deoxyadenosine + L-methionine + NH4(+) + H(+) [RHEA:55204]
